Organism: Burkholderia cenocepacia J2315. Proteins placed by automatic annotation (unreviewed entries).

Member: 6-carboxytetrahydropterin synthase (EC 4.1.2.50). Genes: BCAL0475 (B4E7W7), BCAM2523 (B4EJ76)
  7,8-dihydroneopterin 3'-triphosphate + H2O = 6-carboxy-5,6,7,8-tetrahydropterin + triphosphate + acetaldehyde + 2 H(+) [RHEA:27966]
Member: 7-carboxy-7-deazaguanine synthase (EC 4.3.99.3). Genes: queE (BCAL0474, B4E7W6)
  6-carboxy-5,6,7,8-tetrahydropterin + H(+) = 7-carboxy-7-carbaguanine + NH4(+) [RHEA:27974]

Pathway: 7-cyano-7-deazaguanine biosynthesis (purine metabolism) in Burkholderia cenocepacia J2315.
